A KEGG organism pathway
Organism: Leisingera caerulea (Prokaryotes > Bacteria > Alphaproteobacteria > Leisingera)
The steps and any description are KEGG's general ones. This genome's genes are matched to them by orthology.

## Reactions
* L-Ornithine <=> D-Ornithine (R00672, EC 5.1.1.12). Catalysed by ornithine racemase: K3721_07820.
* O-Phospho-L-serine => N-[(2S)-2-Amino-2-carboxyethyl]-L-glutamate. O-Phospho-L-serine + L-Glutamate <=> N-[(2S)-2-Amino-2-carboxyethyl]-L-glutamate + Orthophosphate (R11705, EC 2.5.1.140). Catalysed by N-(2-amino-2-carboxyethyl)-L-glutamate synthase: sbnA (K3721_14570).

Name of this pathway: Biosynthesis of various other secondary metabolites - Leisingera caerulea
KEGG pathway lcae00997
Class: Metabolism > Biosynthesis of other secondary metabolites
